A KEGG organism pathway
Organism: Fulvivirga maritima (Prokaryotes > Bacteria > Bacteroidota > Fulvivirga)
Derived from the reference map by orthology, which does not show that the pathway is active here.

## Genes
  LVD15_15185: amino acid adenylation domain-containing protein [K16124]
  LVD15_15200: amino acid racemase [K01779; EC 5.1.1.13]

The pathway described above: Nonribosomal peptide structures - Fulvivirga maritima
KEGG pathway fmm01054
Class: Metabolism > Metabolism of terpenoids and polyketides
